Organism: Undibacter mobilis. Proteins placed by automatic annotation (unreviewed entries).

Sub-pathway: (S)-tetrahydrodipicolinate from L-aspartate
Step 1 of 4: aspartate kinase (EC 2.7.2.4). Genes: DXH78_04055 (A0A371B8X4)
  L-aspartate + ATP = 4-phospho-L-aspartate + ADP [RHEA:23776]
Step 2 of 4: aspartate-semialdehyde dehydrogenase (EC 1.2.1.11). Genes: asd (DXH78_06140, A0A371B9B5)
  L-aspartate 4-semialdehyde + phosphate + NADP(+) = 4-phospho-L-aspartate + NADPH + H(+) [RHEA:24284]
Step 3 of 4: 4-hydroxy-tetrahydrodipicolinate synthase (EC 4.3.3.7). Genes: dapA (DXH78_19425, A0A371B1R5), dapA (DXH78_08700, A0A371BB54)
  L-aspartate 4-semialdehyde + pyruvate = (2S,4S)-4-hydroxy-2,3,4,5-tetrahydrodipicolinate + H2O + H(+) [RHEA:34171]
Step 4 of 4: 4-hydroxy-tetrahydrodipicolinate reductase (EC 1.17.1.8). Genes: dapB (DXH78_05565, A0A371B9Q6)
  (S)-2,3,4,5-tetrahydrodipicolinate + NAD(+) + H2O = (2S,4S)-4-hydroxy-2,3,4,5-tetrahydrodipicolinate + NADH + H(+) [RHEA:35323]
  (S)-2,3,4,5-tetrahydrodipicolinate + NADP(+) + H2O = (2S,4S)-4-hydroxy-2,3,4,5-tetrahydrodipicolinate + NADPH + H(+) [RHEA:35331]

Sub-pathway: LL-2,6-diaminopimelate from (S)-tetrahydrodipicolinate (succinylase route)
Step 1 of 3: 2,3,4,5-tetrahydropyridine-2,6-dicarboxylate N-succinyltransferase (EC 2.3.1.117). Genes: dapD (DXH78_07855, A0A371BA63)
  (S)-2,3,4,5-tetrahydrodipicolinate + succinyl-CoA + H2O = (S)-2-succinylamino-6-oxoheptanedioate + CoA [RHEA:17325]
Step 3 of 3: succinyl-diaminopimelate desuccinylase (EC 3.5.1.18). Genes: dapE (DXH78_07850, A0A371BDW0)
  N-succinyl-(2S,6S)-2,6-diaminopimelate + H2O = (2S,6S)-2,6-diaminopimelate + succinate [RHEA:22608]

Sub-pathway: DL-2,6-diaminopimelate from LL-2,6-diaminopimelate
Step 1 of 1: diaminopimelate epimerase (EC 5.1.1.7). Genes: dapF (DXH78_06250, A0A371B9G6)
  (2S,6S)-2,6-diaminopimelate = meso-2,6-diaminopimelate [RHEA:15393]

Sub-pathway: L-lysine from DL-2,6-diaminopimelate
Step 1 of 1: diaminopimelate decarboxylase (EC 4.1.1.20). Genes: lysA (DXH78_02360, A0A371B7G9)
  meso-2,6-diaminopimelate + H(+) = L-lysine + CO2 [RHEA:15101]

Pathway: L-lysine biosynthesis via DAP pathway (amino-acid biosynthesis) in Undibacter mobilis.
